One subsystem of Path2Models BMID000000140833, a genome-scale metabolic model of Populus trichocarpa: 1 reaction and 11 genes.
The model assigns no subsystems; reactions are grouped by the KEGG pathway of their KEGG reaction, so a group may be only a fragment of its pathway. Arrows are two-way because the pipeline did not curate directions.

- H(+) + malonyl-CoA(5-) + ADP + phosphate <-> acetyl-CoA(4-) + ATP + bicarbonate in the intracellular. Acetyl-CoA:carbon-dioxide ligase (ADP-forming) (EC 6.4.1.2), encoded by POPTR_1098219 or POPTR_556403 or POPTR_559146 or POPTR_560869 or POPTR_576915 or POPTR_665593 or POPTR_673504 or POPTR_736443 or POPTR_830215 or POPTR_831870 or accD.

Subsystem: Aflatoxin biosynthesis